# RNA processing > mRNA silencing > miRNA pathway > miRNA nuclease (SDN1)

Organism: Carica papaya
Source: MapMan bin assignment (PLAZA 5.0)

Genes assigned to this bin (1):
- Cpa.g.sc55.98

Identifier: 16.9.2.6
Parent bin: RNA processing > mRNA silencing > miRNA pathway
